Chromatin organisation > organelle machinery > plastid nucleoid-associated activities
Chenopodium quinoa, MapMan bin assignment (PLAZA 5.0)

Identifier: 12.6.2
Parent bin: Chromatin organisation > organelle machinery
Child terms with annotated genes: Chromatin organisation > organelle machinery > plastid nucleoid-associated activities > DNA-binding factor (PEND) (2); Chromatin organisation > organelle machinery > plastid nucleoid-associated activities > regulatory protein (TCP34) (2)

Chromatin organisation > organelle machinery > plastid nucleoid-associated activities > DNA-binding factor (PEND) (2):
LOC110728538, LOC110706110

Chromatin organisation > organelle machinery > plastid nucleoid-associated activities > regulatory protein (TCP34) (2):
- AUR62005459
- LOC110712375 (uncharacterized LOC110712375)
